# Phytohormone action > abscisic acid > biosynthesis

Organism: Petunia axillaris
Source: MapMan bin assignment (PLAZA 5.0)

Phytohormone action > abscisic acid > biosynthesis > zeaxanthin epoxidase (ABA1) (1):
Peaxi162Scf00450g00316

Phytohormone action > abscisic acid > biosynthesis > neoxanthin synthase (ABA4) (3):
Peaxi162Scf00205g00220, Peaxi162Scf00394g00618, Peaxi162Scf00501g00318

Phytohormone action > abscisic acid > biosynthesis > neoxanthin biosynthesis cofactor (NXD1) (1):
Peaxi162Scf00128g01773

Phytohormone action > abscisic acid > biosynthesis > neoxanthin cleavage protein (3):
Peaxi162Scf00111g00077, Peaxi162Scf00443g00001, Peaxi162Scf01211g10016

Phytohormone action > abscisic acid > biosynthesis > xanthoxin oxidase (ABA2) (1):
Peaxi162Scf00360g00024

Phytohormone action > abscisic acid > biosynthesis > xanthoxin oxidase molybdopterin sulfurase (ABA3) (1):
Peaxi162Scf00452g00721

Phytohormone action > abscisic acid > biosynthesis > abscisic aldehyde oxidase (4):
Peaxi162Scf00217g00057, Peaxi162Scf00217g00412, Peaxi162Scf00345g00516, Peaxi162Scf00952g00315

Identifier: 11.1.1
Parent bin: Phytohormone action > abscisic acid
Child terms with annotated genes: Phytohormone action > abscisic acid > biosynthesis > zeaxanthin epoxidase (ABA1) (1); Phytohormone action > abscisic acid > biosynthesis > neoxanthin synthase (ABA4) (3); Phytohormone action > abscisic acid > biosynthesis > neoxanthin biosynthesis cofactor (NXD1) (1); Phytohormone action > abscisic acid > biosynthesis > neoxanthin cleavage protein (3); Phytohormone action > abscisic acid > biosynthesis > xanthoxin oxidase (ABA2) (1); Phytohormone action > abscisic acid > biosynthesis > xanthoxin oxidase molybdopterin sulfurase (ABA3) (1); Phytohormone action > abscisic acid > biosynthesis > abscisic aldehyde oxidase (4)
